Limonene and pinene degradation in Bowdeniella massiliensis
Subsystem of 2932264.3 (emmamglass/ProbioticsAndWomensHealth), a genome-scale metabolic model of Bowdeniella massiliensis. It holds 6 reactions and 5 genes.
The model file names no subsystems; reactions are grouped by the subsystem or pathway that their identifiers have in BiGG, VMH, KEGG or MetaCyc, so a group may be only a fragment of its pathway.
The model names genes by KEGG entries, such as amyb:BKN51_26440. These are probably homologs, not this organism's own genes.

1. limonene,NADPH:oxygen oxidoreductase, EC 1.14.13.107
   (+)-Limonene + NADPH + O2 + H+ -> Limonene oxide + H2O + NADP  (cytosol)
   Genes: amyb:BKN51_26440 or sphb:EP837_02941

2. (S)-limonene,NADH:oxygen oxidoreductase, EC 1.14.13.107
   Limonene + NADH + O2 + H+ -> (4S)-Limonene-1,2-epoxide + H2O + NAD  (cytosol)
   Genes: amyb:BKN51_26440 or sphb:EP837_02941

3. Limonene 1,2-Monooxygenase, EC 1.14.13.107
   NADH + O2 + H+ + (+)-Limonene -> H2O + NAD + Limonene oxide  (cytosol)
   Genes: amyb:BKN51_26440 or sphb:EP837_02941

4. (S)-limonene,NADPH:oxygen oxidoreductase, EC 1.14.13.107
   NADPH + O2 + H+ + Limonene -> H2O + NADP + (4S)-Limonene-1,2-epoxide  (cytosol)
   Genes: amyb:BKN51_26440 or sphb:EP837_02941

5. Aldehyde:NAD+ oxidoreductase, EC 1.2.1.3
   Perillaldehyde + H2O + NAD <-> Perillic acid + NADH + 2 H+  (cytosol)
   Genes: pfla:Pflav_012210 or sld:T261_0279

6. 4-isopropenyl-7-methyloxepan-2-one lactonohydrolase, EC 3.1.1.83
   (4S,7R)-4-Isopropenyl-7-methyl-2-oxo-oxepanone + H2O -> (3S)-6-Hydroxy-3-isopropenyl-heptanoate + H+  (cytosol)
   Genes: sgs:AVL59_18550

Genes: amyb:BKN51_26440, sphb:EP837_02941, pfla:Pflav_012210, sld:T261_0279, sgs:AVL59_18550